One subsystem of Flavobacterium_frigidarium_A4_bc51_testmultiplegenomes (TheMEMOLab/SalmonMicrobialGenomeAtlas_SMGA), a genome-scale metabolic model of Flavobacterium frigidarium: 69 reactions and 101 genes.

1. Demand for ATP, Cytosolic
   ATP + H2O => ADP + H+ + phosphate  (cytosol)

2. DNA replication
   => DNA replication  (cytosol)
   Genes: Flavobacterium_frigidarium_A4_bc51__testmultiplegenomes.RAST.CDS.602 or ((Flavobacterium_frigidarium_A4_bc51__testmultiplegenomes.RAST.CDS.2266 or Flavobacterium_frigidarium_A4_bc51__testmultiplegenomes.RAST.CDS.834 or Flavobacterium_frigidarium_A4_bc51__testmultiplegenomes.RAST.CDS.1118 or Flavobacterium_frigidarium_A4_bc51__testmultiplegenomes.RAST.CDS.2760) and (Flavobacterium_frigidarium_A4_bc51__testmultiplegenomes.RAST.CDS.582 or Flavobacterium_frigidarium_A4_bc51__testmultiplegenomes.RAST.CDS.580) and Flavobacterium_frigidarium_A4_bc51__testmultiplegenomes.RAST.CDS.2117 and Flavobacterium_frigidarium_A4_bc51__testmultiplegenomes.RAST.CDS.3198 and Flavobacterium_frigidarium_A4_bc51__testmultiplegenomes.RAST.CDS.3018 and Flavobacterium_frigidarium_A4_bc51__testmultiplegenomes.RAST.CDS.200 and Flavobacterium_frigidarium_A4_bc51__testmultiplegenomes.RAST.CDS.2333 and Flavobacterium_frigidarium_A4_bc51__testmultiplegenomes.RAST.CDS.665 and Flavobacterium_frigidarium_A4_bc51__testmultiplegenomes.RAST.CDS.1200 and Flavobacterium_frigidarium_A4_bc51__testmultiplegenomes.RAST.CDS.2129 and Flavobacterium_frigidarium_A4_bc51__testmultiplegenomes.RAST.CDS.2620 and Flavobacterium_frigidarium_A4_bc51__testmultiplegenomes.RAST.CDS.3136) or (Flavobacterium_frigidarium_A4_bc51__testmultiplegenomes.RAST.CDS.2975 or Flavobacterium_frigidarium_A4_bc51__testmultiplegenomes.RAST.CDS.345)

3. Protein biosynthesis
   => Protein biosynthesis  (cytosol)
   Genes: (Flavobacterium_frigidarium_A4_bc51__testmultiplegenomes.RAST.CDS.2528 and Flavobacterium_frigidarium_A4_bc51__testmultiplegenomes.RAST.CDS.1802 and Flavobacterium_frigidarium_A4_bc51__testmultiplegenomes.RAST.CDS.2252 and Flavobacterium_frigidarium_A4_bc51__testmultiplegenomes.RAST.CDS.2634 and (Flavobacterium_frigidarium_A4_bc51__testmultiplegenomes.RAST.CDS.2259 or Flavobacterium_frigidarium_A4_bc51__testmultiplegenomes.RAST.CDS.2260) and Flavobacterium_frigidarium_A4_bc51__testmultiplegenomes.RAST.CDS.1808 and Flavobacterium_frigidarium_A4_bc51__testmultiplegenomes.RAST.CDS.1792 and Flavobacterium_frigidarium_A4_bc51__testmultiplegenomes.RAST.CDS.203 and Flavobacterium_frigidarium_A4_bc51__testmultiplegenomes.RAST.CDS.1807 and Flavobacterium_frigidarium_A4_bc51__testmultiplegenomes.RAST.CDS.1635 and Flavobacterium_frigidarium_A4_bc51__testmultiplegenomes.RAST.CDS.3303 and Flavobacterium_frigidarium_A4_bc51__testmultiplegenomes.RAST.CDS.1820 and Flavobacterium_frigidarium_A4_bc51__testmultiplegenomes.RAST.CDS.1615 and Flavobacterium_frigidarium_A4_bc51__testmultiplegenomes.RAST.CDS.2145 and Flavobacterium_frigidarium_A4_bc51__testmultiplegenomes.RAST.CDS.1795 and Flavobacterium_frigidarium_A4_bc51__testmultiplegenomes.RAST.CDS.2370 and Flavobacterium_frigidarium_A4_bc51__testmultiplegenomes.RAST.CDS.2197 and Flavobacterium_frigidarium_A4_bc51__testmultiplegenomes.RAST.CDS.3202 and Flavobacterium_frigidarium_A4_bc51__testmultiplegenomes.RAST.CDS.1606 and Flavobacterium_frigidarium_A4_bc51__testmultiplegenomes.RAST.CDS.564 and Flavobacterium_frigidarium_A4_bc51__testmultiplegenomes.RAST.CDS.3203 and Flavobacterium_frigidarium_A4_bc51__testmultiplegenomes.RAST.CDS.3302 and Flavobacterium_frigidarium_A4_bc51__testmultiplegenomes.RAST.CDS.1817 and Flavobacterium_frigidarium_A4_bc51__testmultiplegenomes.RAST.CDS.1790 and Flavobacterium_frigidarium_A4_bc51__testmultiplegenomes.RAST.CDS.2814 and Flavobacterium_frigidarium_A4_bc51__testmultiplegenomes.RAST.CDS.1811 and Flavobacterium_frigidarium_A4_bc51__testmultiplegenomes.RAST.CDS.202 and Flavobacterium_frigidarium_A4_bc51__testmultiplegenomes.RAST.CDS.1818 and Flavobacterium_frigidarium_A4_bc51__testmultiplegenomes.RAST.CDS.1813 and Flavobacterium_frigidarium_A4_bc51__testmultiplegenomes.RAST.CDS.1805 and Flavobacterium_frigidarium_A4_bc51__testmultiplegenomes.RAST.CDS.3002 and Flavobacterium_frigidarium_A4_bc51__testmultiplegenomes.RAST.CDS.1804 and Flavobacterium_frigidarium_A4_bc51__testmultiplegenomes.RAST.CDS.1442 and Flavobacterium_frigidarium_A4_bc51__testmultiplegenomes.RAST.CDS.1810 and Flavobacterium_frigidarium_A4_bc51__testmultiplegenomes.RAST.CDS.1526 and Flavobacterium_frigidarium_A4_bc51__testmultiplegenomes.RAST.CDS.1793 and Flavobacterium_frigidarium_A4_bc51__testmultiplegenomes.RAST.CDS.1809 and Flavobacterium_frigidarium_A4_bc51__testmultiplegenomes.RAST.CDS.1794 and Flavobacterium_frigidarium_A4_bc51__testmultiplegenomes.RAST.CDS.3045 and Flavobacterium_frigidarium_A4_bc51__testmultiplegenomes.RAST.CDS.1806 and Flavobacterium_frigidarium_A4_bc51__testmultiplegenomes.RAST.CDS.3230 and Flavobacterium_frigidarium_A4_bc51__testmultiplegenomes.RAST.CDS.3146 and Flavobacterium_frigidarium_A4_bc51__testmultiplegenomes.RAST.CDS.1799 and Flavobacterium_frigidarium_A4_bc51__testmultiplegenomes.RAST.CDS.3205 and Flavobacterium_frigidarium_A4_bc51__testmultiplegenomes.RAST.CDS.1812 and Flavobacterium_frigidarium_A4_bc51__testmultiplegenomes.RAST.CDS.2812 and Flavobacterium_frigidarium_A4_bc51__testmultiplegenomes.RAST.CDS.1821 and Flavobacterium_frigidarium_A4_bc51__testmultiplegenomes.RAST.CDS.1689 and Flavobacterium_frigidarium_A4_bc51__testmultiplegenomes.RAST.CDS.2766 and Flavobacterium_frigidarium_A4_bc51__testmultiplegenomes.RAST.CDS.3091 and Flavobacterium_frigidarium_A4_bc51__testmultiplegenomes.RAST.CDS.1800 and Flavobacterium_frigidarium_A4_bc51__testmultiplegenomes.RAST.CDS.1814 and Flavobacterium_frigidarium_A4_bc51__testmultiplegenomes.RAST.CDS.2767 and Flavobacterium_frigidarium_A4_bc51__testmultiplegenomes.RAST.CDS.204 and Flavobacterium_frigidarium_A4_bc51__testmultiplegenomes.RAST.CDS.2698 and Flavobacterium_frigidarium_A4_bc51__testmultiplegenomes.RAST.CDS.1816 and Flavobacterium_frigidarium_A4_bc51__testmultiplegenomes.RAST.CDS.2503 and Flavobacterium_frigidarium_A4_bc51__testmultiplegenomes.RAST.CDS.2341 and Flavobacterium_frigidarium_A4_bc51__testmultiplegenomes.RAST.CDS.2669 and Flavobacterium_frigidarium_A4_bc51__testmultiplegenomes.RAST.CDS.1815 and Flavobacterium_frigidarium_A4_bc51__testmultiplegenomes.RAST.CDS.1801 and Flavobacterium_frigidarium_A4_bc51__testmultiplegenomes.RAST.CDS.3100 and Flavobacterium_frigidarium_A4_bc51__testmultiplegenomes.RAST.CDS.1705 and Flavobacterium_frigidarium_A4_bc51__testmultiplegenomes.RAST.CDS.3099 and Flavobacterium_frigidarium_A4_bc51__testmultiplegenomes.RAST.CDS.1798 and Flavobacterium_frigidarium_A4_bc51__testmultiplegenomes.RAST.CDS.2686 and Flavobacterium_frigidarium_A4_bc51__testmultiplegenomes.RAST.CDS.2813 and Flavobacterium_frigidarium_A4_bc51__testmultiplegenomes.RAST.CDS.1531 and Flavobacterium_frigidarium_A4_bc51__testmultiplegenomes.RAST.CDS.1803) or Flavobacterium_frigidarium_A4_bc51__testmultiplegenomes.RAST.CDS.1245 or Flavobacterium_frigidarium_A4_bc51__testmultiplegenomes.RAST.CDS.2217 or Flavobacterium_frigidarium_A4_bc51__testmultiplegenomes.RAST.CDS.3098 or Flavobacterium_frigidarium_A4_bc51__testmultiplegenomes.RAST.CDS.3101

4. RNA transcription
   => RNA transcription  (cytosol)
   Genes: (Flavobacterium_frigidarium_A4_bc51__testmultiplegenomes.RAST.CDS.3102 or Flavobacterium_frigidarium_A4_bc51__testmultiplegenomes.RAST.CDS.3103) and Flavobacterium_frigidarium_A4_bc51__testmultiplegenomes.RAST.CDS.1791 and Flavobacterium_frigidarium_A4_bc51__testmultiplegenomes.RAST.CDS.2554 and Flavobacterium_frigidarium_A4_bc51__testmultiplegenomes.RAST.CDS.1396 and Flavobacterium_frigidarium_A4_bc51__testmultiplegenomes.RAST.CDS.3000 and Flavobacterium_frigidarium_A4_bc51__testmultiplegenomes.RAST.CDS.2326 and Flavobacterium_frigidarium_A4_bc51__testmultiplegenomes.RAST.CDS.2823 and (Flavobacterium_frigidarium_A4_bc51__testmultiplegenomes.RAST.CDS.3103 or Flavobacterium_frigidarium_A4_bc51__testmultiplegenomes.RAST.CDS.3102)

Boundary reactions, cytosol, leaves the system: 5-deoxyribose; KDO(2)-lipid IV(A) with laurate.

Boundary reactions, extracellular space, both ways: 1,2-Diacyl-sn-glycerol (dioctadecanoyl, n-C18:0); 2-Hydroxyphenylacetate; Acetate; Acetaldehyde; Adenosylcobalamin; D-Alanyl-D-alanine; L-arginine; Arsenobetaine; L-aspartate; Biotin; benzoate; Benzamide; calcium(2+); Cob(I)alamin; Cadmium; L-cysteinylglycine; Choline; Chloride; Carbon dioxide; Co2+; Cu2+; laurate; Ethanol; Fe2+; Fe3+; glycolaldehyde; L-glutamate; glycine betaine; Glycerol; proton; Water; Hexadecanoate (n-C16:0); Hg2+; L-isoleucine; potassium; D-lactate; magnesium; Mn2+; Sodium; Nicotinate; Ammonium; NMN; Nitrite; Nitrate; O2; Lead; L-phenylalanine; Protoheme; hydrogenphosphate; Diphosphate; Pyridoxal; Riboflavin; Siroheme; sulfate; Spermidine; Succinate; Thiamin; L-tryptophan; L-valine; xanthosine; aldehydo-D-xylose; Zinc.

Boundary reactions, cytosol, both ways: Produced biomass.

Subsystem: Exchange/demand reaction